MapMan bin: Lipid metabolism > lipid A biosynthesis > lipid-A-disaccharide synthase (LpxB)
Species: Avicennia marina
Database: MapMan bin assignment (PLAZA 5.0)
Identifier: 5.6.4
Parent bin: Lipid metabolism > lipid A biosynthesis

Genes assigned to this bin (1):
- MSTRG.9018
